A KEGG organism pathway
Organism: Clostridium felsineum DSM 794 (Prokaryotes > Bacteria > Clostridia > Clostridium)
The steps and any description are KEGG's general ones. This genome's genes are matched to them by orthology.

## Genes
- flgB (CLFE_020710): flagellar basal-body rod protein FlgB [K02387]
- flgC (CLFE_020720): flagellar basal-body rod protein FlgC [K02388]
- CLFE_020800: hypothetical protein [K02389]
- flgE (CLFE_020820): flagellar hook protein FlgE [K02390]
- flgG_1 (CLFE_020960): flagellar basal-body rod protein FlgF [K02391]
- flgG_2 (CLFE_020970): flagellar basal-body rod protein FlgG [K02392]
- CLFE_020130: hypothetical protein [K02396]
- flhA (CLFE_020890): flagellar biosynthesis protein FlhA [K02400]
- sigD (CLFE_020930): RNA polymerase sigma factor FliA [K02405]
- hag_1 (CLFE_020220): flagellin [K02406]
- hag_2 (CLFE_020690): flagellin [K02406]
- flaB3 (CLFE_024620): flagellin [K02406]
- fliD (CLFE_020200): flagellar hook-associated protein 2 [K02407]
- fliE (CLFE_020730): flagellar hook-basal body complex protein FliE [K02408]
- fliG (CLFE_020750): flagellar motor switch protein FliG [K02410]
- yscN (CLFE_020770): flagellum-specific ATP synthase [K02412; EC 7.4.2.8]
- CLFE_020780: hypothetical protein [K02413]
- CLFE_020790: hypothetical protein [K02414]
- fliM (CLFE_020090): flagellar motor switch protein FliM [K02416]
- fliP (CLFE_020860): flagellar biosynthesis protein FliP [K02419]
- fliS (CLFE_020190): flagellar secretion chaperone FliS [K02422]
- tcyA (CLFE_005600): L-cystine-binding protein TcyA [K02424]
- pomA (CLFE_042610): Chemotaxis protein PomA [K02556]
- motB (CLFE_042600): Motility protein B [K02557]
- sigA_1 (CLFE_018190): RNA polymerase primary sigma factor [K03086]
- rpoN (CLFE_036610): RNA polymerase sigma-54 factor [K03092]

The pathway described above: Flagellar assembly - Clostridium felsineum DSM 794
KEGG pathway cfb02040
Class: Cellular Processes > Cell motility
